Arginine biosynthesis in Horticoccus luteus KSB-15

Genome GCF_019464535.1 (Verrucomicrobiota); 12 of 12 orthologous groups present.

- ArgA, N-acetylglutamate synthase (COG1246; EC 2.3.1.1): K0B96_RS01430 (WP_220162995.1, 170 aa), K0B96_RS06175 (WP_220165029.1, 446 aa)
  L-glutamate + acetyl-CoA = N-acetyl-L-glutamate + CoA + H(+)
- ArgJ, Glutamate N-acetyltransferase (ornithine transacetylase) (COG1364; EC 2.3.1.1;EC 2.3.1.35): K0B96_RS01565 (WP_220163061.1, 438 aa)
  L-glutamate + acetyl-CoA = N-acetyl-L-glutamate + CoA + H(+); N(2)-acetyl-L-ornithine + L-glutamate = N-acetyl-L-glutamate + L-ornithine
- ArgB, N-acetylglutamate kinase (COG0548; EC 2.7.2.8): K0B96_RS01570 (WP_220163063.1, 293 aa), K0B96_RS06175 (WP_220165029.1, 446 aa)
  N-acetyl-L-glutamate + ATP = N-acetyl-L-glutamyl 5-phosphate + ADP
- ArgC, N-acetyl-gamma-glutamylphosphate reductase (COG0002; EC 1.2.1.38): K0B96_RS01555 (WP_220163058.1, 341 aa)
  N-acetyl-L-glutamate 5-semialdehyde + phosphate + NADP(+) = N-acetyl-L-glutamyl 5-phosphate + NADPH + H(+)
- ArgD, Acetylornithine aminotransferase (COG0160; EC 2.6.1.11): K0B96_RS12550 (WP_220161240.1, 447 aa), K0B96_RS14685 (WP_220161633.1, 462 aa)
  N(2)-acetyl-L-ornithine + 2-oxoglutarate = N-acetyl-L-glutamate 5-semialdehyde + L-glutamate
- ArgD, Acetylornithine aminotransferase (COG4992; EC 2.6.1.11;EC 2.6.1.17): K0B96_RS01575 (WP_220163065.1, 414 aa)
  N(2)-acetyl-L-ornithine + 2-oxoglutarate = N-acetyl-L-glutamate 5-semialdehyde + L-glutamate; N-succinyl-(2S,6S)-2,6-diaminopimelate + 2-oxoglutarate = (S)-2-succinylamino-6-oxoheptanedioate + L-glutamate
- ArgE, Acetylornithine deacetylase (COG0624; EC 3.5.1.16): K0B96_RS08325 (WP_220166014.1, 459 aa), K0B96_RS11820 (WP_220161101.1, 393 aa), K0B96_RS12515 (WP_220161233.1, 419 aa), K0B96_RS14115 (WP_220161525.1, 395 aa), K0B96_RS16660 (WP_220162090.1, 413 aa)
  N(2)-acetyl-L-ornithine + H2O = L-ornithine + acetate
- CarA, Carbamoylphosphate synthase small subunit (COG0505; EC 6.3.5.5): K0B96_RS14390 (WP_220161578.1, 390 aa)
  hydrogencarbonate + L-glutamine + 2 ATP + H2O = carbamoyl phosphate + L-glutamate + 2 ADP + phosphate + 2 H(+)
- CarB, Carbamoylphosphate synthase large subunit (COG0458; EC 6.3.5.5): K0B96_RS09215 (WP_220160614.1, 288 aa), K0B96_RS12180 (WP_220161169.1, 1079 aa)
  hydrogencarbonate + L-glutamine + 2 ATP + H2O = carbamoyl phosphate + L-glutamate + 2 ADP + phosphate + 2 H(+)
- ArgF, Ornithine carbamoyltransferase (COG0078; EC 2.1.3.3): K0B96_RS01600 (WP_220163088.1, 314 aa)
  carbamoyl phosphate + L-ornithine = L-citrulline + phosphate + H(+)
- ArgG, Argininosuccinate synthase (COG0137; EC 6.3.4.5): K0B96_RS01605 (WP_220163090.1, 408 aa)
  L-citrulline + L-aspartate + ATP = 2-(N(omega)-L-arginino)succinate + AMP + diphosphate + H(+)
- ArgH, Argininosuccinate lyase (COG0165; EC 4.3.2.1): K0B96_RS13905 (WP_220161486.1, 466 aa)
  2-(N(omega)-L-arginino)succinate = fumarate + L-arginine
